Pathway: Propanoate metabolism - Thermus thermophilus HB27
KEGG pathway tth00640
Organism: Thermus thermophilus HB27 (Prokaryotes > Bacteria > Deinococcota > Thermus)
Genes are placed on KEGG's reference pathway by orthology. The organism may not use every step.
Class: Metabolism > Carbohydrate metabolism

Propanoyl-CoA metabolism, propanoyl-CoA => succinyl-CoA (module M00741, partly present)
Step 1: Propanoyl-CoA => (S)-Methylmalonyl-CoA. Reaction R01859. No gene is listed for this step.
Step 2: (S)-Methylmalonyl-CoA <=> (R)-Methylmalonyl-CoA. (R)-Methylmalonyl-CoA <=> (S)-Methylmalonyl-CoA (R02765, EC 5.1.99.1). Catalysed by methylmalonyl-CoA/ethylmalonyl-CoA epimerase: coA (TT_C0024).
Step 3: (R)-Methylmalonyl-CoA <=> Succinyl-CoA (R00833, EC 5.4.99.2). Catalysed by methylmalonyl-CoA mutase, N-terminal domain: TT_C0677, TT_C0882; methylmalonyl-CoA mutase, C-terminal domain: TT_C0676.

Further reactions
Propanoyl-CoA <=> Propenoyl-CoA. Electron-transferring flavoprotein + Propanoyl-CoA <=> Reduced electron-transferring flavoprotein + Propenoyl-CoA (R04432, EC 1.3.8.1). Catalysed by butyryl-CoA dehydrogenase: TT_C0238.
Oxaloacetate + Propanoyl-CoA <=> 2-Methylcitrate. 2-Methylcitrate + CoA <=> Propanoyl-CoA + Oxaloacetate + H2O (R00931, EC 2.3.3.5). Catalysed by 2-methylcitrate synthase: TT_C0978.
(Z)-But-2-ene-1,2,3-tricarboxylate <=> (2S,3R)-3-Hydroxybutane-1,2,3-tricarboxylate. (2S,3R)-3-Hydroxybutane-1,2,3-tricarboxylate <=> (Z)-But-2-ene-1,2,3-tricarboxylate + H2O (R04425, EC 4.2.1.99). Catalysed by aconitate hydratase A / 2-methylisocitrate dehydratase: TT_C0374.
(2S,3R)-3-Hydroxybutane-1,2,3-tricarboxylate <=> Succinate. (2S,3R)-3-Hydroxybutane-1,2,3-tricarboxylate <=> Pyruvate + Succinate (R00409, EC 4.1.3.30). Catalysed by isocitrate/methylisocitrate lyase: TT_C1485.
Propanoyl-CoA <=> Propionyladenylate. Propionyladenylate + CoA <=> AMP + Propanoyl-CoA (R00926, EC 6.2.1.1). Catalysed by acetyl-CoA synthetase: TT_C0884, TT_C0885, TT_C0886, TT_C0919.
Propionyladenylate <=> Propanoate. ATP + Propanoate <=> Diphosphate + Propionyladenylate (R01354, EC 6.2.1.1). Catalysed by acetyl-CoA synthetase: TT_C0884, TT_C0885, TT_C0886, TT_C0919.
Thiamin diphosphate + 2-Oxobutanoate => 2-(alpha-Hydroxypropyl)thiamine diphosphate. 2-Oxobutanoate + Thiamin diphosphate <=> 2-(alpha-Hydroxypropyl)thiamine diphosphate + CO2 (R10996, EC 1.2.4.4). Catalysed by 2-oxoisovalerate dehydrogenase E1 component subunit alpha: TT_C1757; 2-oxoisovalerate dehydrogenase E1 component subunit beta: TT_C1756.
2-(alpha-Hydroxypropyl)thiamine diphosphate + Enzyme N6-(lipoyl)lysine <=> Enzyme N6-(S-propyldihydrolipoyl)lysine + Thiamin diphosphate (R10997, EC 1.2.4.4). Catalysed by 2-oxoisovalerate dehydrogenase E1 component subunit alpha: TT_C1757; 2-oxoisovalerate dehydrogenase E1 component subunit beta: TT_C1756.
Enzyme N6-(S-propyldihydrolipoyl)lysine => Enzyme N6-(dihydrolipoyl)lysine + Propanoyl-CoA. Propanoyl-CoA + Enzyme N6-(dihydrolipoyl)lysine <=> CoA + Enzyme N6-(S-propyldihydrolipoyl)lysine (R10998, EC 2.3.1.168). Catalysed by 2-oxoisovalerate dehydrogenase E2 component (dihydrolipoyl transacylase): TT_C1754.
Enzyme N6-(dihydrolipoyl)lysine => Enzyme N6-(lipoyl)lysine. Enzyme N6-(dihydrolipoyl)lysine + NAD+ <=> Enzyme N6-(lipoyl)lysine + NADH + H+ (R07618, EC 1.8.1.4). Catalysed by dihydrolipoyl dehydrogenase: TT_C1700, TT_C1753.
beta-Alanine <=> 3-Oxopropanoate. beta-Alanine + 2-Oxoglutarate <=> 3-Oxopropanoate + L-Glutamate (R00908, EC 2.6.1.19). Catalysed by 4-aminobutyrate aminotransferase: TT_C0510.
Acetyl-CoA => Malonyl-CoA. ATP + Acetyl-CoA + HCO3- <=> ADP + Orthophosphate + Malonyl-CoA (R00742, EC 6.4.1.2). Catalysed by acetyl-CoA carboxylase, biotin carboxylase subunit: TT_C0758; acetyl-CoA carboxylase carboxyl transferase subunit alpha: TT_C1408; acetyl-CoA carboxylase carboxyl transferase subunit beta: TT_C1409; acetyl-CoA carboxylase biotin carboxyl carrier protein: TT_C0759.
Succinate <=> Succinyl-CoA. ATP + Succinate + CoA <=> ADP + Orthophosphate + Succinyl-CoA (R00405, EC 6.2.1.5). Catalysed by succinyl-CoA synthetase alpha subunit: TT_C0169; succinyl-CoA synthetase beta subunit: TT_C0170.
2-Hydroxybutanoic acid <=> 2-Oxobutanoate. 2-Hydroxybutanoic acid + NAD+ <=> 2-Oxobutanoate + NADH + H+ (R01000, EC 1.1.1.27). Catalysed by L-lactate dehydrogenase: TT_C0748.
Glycerone phosphate => Methylglyoxal. Glycerone phosphate <=> Methylglyoxal + Orthophosphate (R01016, EC 4.2.3.3). Catalysed by methylglyoxal synthase: TT_C1443.
